4-hydroxyphenylacetate degradation in Vibrio hepatarius

Class: Aromatic compound metabolism. Proteins placed by automatic annotation (unreviewed entries).

Other members. Genes: AKJ31_04035 (A0A0M0I6K2)
